U2AF2: predicted functional interactions
Reactome functional interaction network. Organism: Homo sapiens.

- U2AF2 has a predicted functional interaction (classifier score) with CDK12 (0.88), CELF1 (0.93), CHD8 (0.89), DDX17 (0.93), DNAJA1 (0.88), HSP90AA1 (0.90), HSP90AB1 (0.90), HSPA1A (0.89), HSPA1B (0.93), KHDC4 (0.91), KHDRBS1 (0.88), KHSRP (0.93), NONO (0.96), NPM1 (0.88), PABPC1 (0.92), PRMT1 (0.92), QKI (0.93), RALY (0.92), RBFOX2 (0.91), RBM28 (0.92), RBM4 (0.93), RRP1B (0.88), SART3 (0.92), SCAF11 (0.88), SFPQ (0.98), SNRPGP15 (0.89), SRPK1 (0.95), SRPK2 (0.92), SRPK3 (0.92), STRAP (0.90), SYNCRIP (0.91), TAF15 (0.96), TARDBP (0.89), TFIP11 (0.88), THRAP3 (0.93), TRA2A (0.90), ZC3H13 (0.88).